Organism: Arabidopsis thaliana
Source: MapMan bin assignment (Mercator4 X4, Ensembl Plants 39)

SKP component (6):
- AT4G30640 (RNI-like superfamily protein)
- SKIP1 (SKP1 interacting partner 1)
- SKP2A (F-box/RNI-like superfamily protein)
- SKP2B (RNI-like superfamily protein)
- SLY1 (F-box family protein)
- SLY2 (F-box family protein)

EBF component (2):
- EBF1 (EIN3-binding F box protein 1)
- EBF2 (EIN3-binding F box protein 2)

UFO component (1):
- UFO (F-box family protein)

ADO component (2):
LKP2, ZTL

EDL component (3):
EDL1, EDL2, EDL3

Component (55):
AT3G23880 AT4G10695 AFB5 AT1G23770 EID1 HWS AT4G18380 SLY1 AT5G63520 AT2G17020 AT1G33530 AT1G23780 AFB3 AUF1 AT5G15710 PP2-A14 AT3G24760 AT5G52880 GRH1 VFB1 AT1G30200 AUF2 AT4G10660 AT3G56470 AT1G67190
AT4G00893 AT1G51550 AT3G06240 AT1G57790 AT1G10780 AFB4 AT1G49360 AT4G12370 AT1G70360 AT1G55590 AT2G32560 AFB2 VFB2 PP2-A13 FBP7 FBW2 AT4G12382 AT2G41170 AT2G44735 AT5G45360 VFB3 AT1G13570 AT1G23390 AT2G26850 AT5G39250
AT3G16210 FBL17 PP2-A11 SKIP5 AT3G18720

MapMan bin: Protein degradation > peptide tagging > Ubiquitin (UBQ)-anchor addition (ubiquitylation) > UBQ-ligase E3 activities > Cullin-based ubiquitylation complexes > SKP1-CUL1-FBX (SCF) E3 ligase complexes > F-BOX substrate adaptor components
Identifier: 19.4.1.5.4.1.4
Parent bin: Protein degradation > peptide tagging > Ubiquitin (UBQ)-anchor addition (ubiquitylation) > UBQ-ligase E3 activities > Cullin-based ubiquitylation complexes > SKP1-CUL1-FBX (SCF) E3 ligase complexes
Child terms with annotated genes: Protein degradation > peptide tagging > Ubiquitin (UBQ)-anchor addition (ubiquitylation) > UBQ-ligase E3 activities > Cullin-based ubiquitylation complexes > SKP1-CUL1-FBX (SCF) E3 ligase complexes > F-BOX substrate adaptor components > SKP component (6); Protein degradation > peptide tagging > Ubiquitin (UBQ)-anchor addition (ubiquitylation) > UBQ-ligase E3 activities > Cullin-based ubiquitylation complexes > SKP1-CUL1-FBX (SCF) E3 ligase complexes > F-BOX substrate adaptor components > EBF component (2); Protein degradation > peptide tagging > Ubiquitin (UBQ)-anchor addition (ubiquitylation) > UBQ-ligase E3 activities > Cullin-based ubiquitylation complexes > SKP1-CUL1-FBX (SCF) E3 ligase complexes > F-BOX substrate adaptor components > UFO component (1); Protein degradation > peptide tagging > Ubiquitin (UBQ)-anchor addition (ubiquitylation) > UBQ-ligase E3 activities > Cullin-based ubiquitylation complexes > SKP1-CUL1-FBX (SCF) E3 ligase complexes > F-BOX substrate adaptor components > ADO component (2); Protein degradation > peptide tagging > Ubiquitin (UBQ)-anchor addition (ubiquitylation) > UBQ-ligase E3 activities > Cullin-based ubiquitylation complexes > SKP1-CUL1-FBX (SCF) E3 ligase complexes > F-BOX substrate adaptor components > EDL component (3); Protein degradation > peptide tagging > Ubiquitin (UBQ)-anchor addition (ubiquitylation) > UBQ-ligase E3 activities > Cullin-based ubiquitylation complexes > SKP1-CUL1-FBX (SCF) E3 ligase complexes > F-BOX substrate adaptor components > FBX component (55)
